# Fructose and mannose metabolism - Methylomonas montana
KEGG pathway mmot00051
Organism: Methylomonas montana (Prokaryotes > Bacteria > other Gammaproteobacteria > Methylomonas)
The steps and any description are KEGG's general ones. This genome's genes are matched to them by orthology.
Class: Metabolism > Carbohydrate metabolism

## GDP-Man biosynthesis, Fru-6P => GDP-Man (module M01000, complete in this genome)
Step 1: D-Fructose 6-phosphate <=> D-Mannose 6-phosphate. D-Mannose 6-phosphate <=> D-Fructose 6-phosphate (R00772, EC 5.3.1.8). Catalysed by mannose-1-phosphate guanylyltransferase / mannose-6-phosphate isomerase: QZJ86_11850.
Step 2: D-Mannose 6-phosphate <=> D-Mannose 1-phosphate (R01818, EC 5.4.2.8). Catalysed by phosphomannomutase: QZJ86_03760; phosphomannomutase / phosphoglucomutase: QZJ86_03450.
Step 3: D-Mannose 1-phosphate => GDP-mannose. GTP + D-Mannose 1-phosphate <=> Diphosphate + GDP-mannose (R00885, EC 2.7.7.13). Catalysed by mannose-1-phosphate guanylyltransferase / mannose-6-phosphate isomerase: QZJ86_11850.

## GDP-L-Fuc biosynthesis, GDP-Man => GDP-L-Fuc (module M01016, complete in this genome)
Step 1: GDP-mannose => GDP-4-dehydro-6-deoxy-D-mannose. GDP-mannose <=> GDP-4-dehydro-6-deoxy-D-mannose + H2O (R00888, EC 4.2.1.47). Catalysed by GDPmannose 4,6-dehydratase: QZJ86_07750, QZJ86_11895, gmd (QZJ86_15060).
Step 2: GDP-4-dehydro-6-deoxy-D-mannose => GDP-L-fucose. GDP-L-fucose + NADP+ <=> GDP-4-dehydro-6-deoxy-D-mannose + NADPH + H+ (R05692, EC 1.1.1.271). Catalysed by GDP-L-fucose synthase: QZJ86_15055.

## Further reactions
- D-Fructose => D-Fructose 6-phosphate. ATP + D-Fructose <=> ADP + D-Fructose 6-phosphate (R00760, EC 2.7.1.4). Catalysed by fructokinase: QZJ86_05000.
- D-Fructose 1,6-bisphosphate => D-Fructose 6-phosphate. D-Fructose 1,6-bisphosphate + H2O <=> D-Fructose 6-phosphate + Orthophosphate (R00762, EC 3.1.3.11). Catalysed by fructose-1,6-bisphosphatase I: QZJ86_13735.
- D-Fructose 6-phosphate <=> D-Fructose 1,6-bisphosphate. Diphosphate + D-Fructose 6-phosphate <=> Orthophosphate + D-Fructose 1,6-bisphosphate (R00764, EC 2.7.1.90). Catalysed by diphosphate-dependent phosphofructokinase: QZJ86_17860.
- D-Fructose 1,6-bisphosphate <=> D-Glyceraldehyde 3-phosphate. D-Fructose 1,6-bisphosphate <=> Glycerone phosphate + D-Glyceraldehyde 3-phosphate (R01068, EC 4.1.2.13). Catalysed by fructose-bisphosphate aldolase, class II: fbaA (QZJ86_02715), fba (QZJ86_09615).
- D-Glyceraldehyde 3-phosphate <=> Glycerone phosphate (R01015, EC 5.3.1.1). Catalysed by triosephosphate isomerase (TIM): tpiA (QZJ86_04480).
- D-Fructose 1-phosphate <=> Glycerone phosphate + D-Glyceraldehyde (R02568, EC 4.1.2.13). Catalysed by fructose-bisphosphate aldolase, class II: fbaA, fba.

## Modules complete in this genome
- GDP-L-Fuc biosynthesis, GDP-Man => GDP-L-Fuc (M01016)
- GDP-Man biosynthesis, Fru-6P => GDP-Man (M01000)
